Transport in Chitinibacter tainanensis DSM 15459
Subsystem of EMBL GEMs Chitinibacter tainanensis DSM 15459, a genome-scale metabolic model of Chitinibacter tainanensis DSM 15459. It holds 51 reactions and 58 genes.
The model file names no subsystems; reactions are grouped by the subsystem or pathway that their identifiers have in BiGG, VMH, KEGG or MetaCyc, so a group may be only a fragment of its pathway.

1. 5 Methylthio D ribose transport inout via proton symport
   5-Methylthio-D-ribose [extracellular space] + H+ [extracellular space] <-> 5-Methylthio-D-ribose [cytosol] + H+ [cytosol]

2. L-arabinose transport via ABC system, EC 3.6.3.17
   ATP [cytosol] + H2O [cytosol] + L-Arabinose [extracellular space] -> ADP [cytosol] + L-Arabinose [cytosol] + H+ [cytosol] + Phosphate [cytosol]
   Genes: WP_028448676.1 and WP_028449931.1 and WP_084414426.1

3. L asparagine reversible transport via proton symport
   L-Asparagine [extracellular space] + H+ [extracellular space] <-> L-Asparagine [cytosol] + H+ [cytosol]

4. Calcium transport inout via proton antiporter
   Calcium [cytosol] + H+ [extracellular space] <-> H+ [cytosol] + Calcium [extracellular space]

5. Cadminum transport out via antiport
   Cadmium [cytosol] + H+ [extracellular space] + Potassium [extracellular space] -> H+ [cytosol] + Potassium [cytosol] + Cadmium [extracellular space]
   Genes: WP_081986712.1

6. Cobalt (Co+2) transport via diffusion (extracellular to cytoplasm)
   Co2+ [cytosol] <-> Co2+ [extracellular space]
   Genes: WP_028450292.1

7. Cytosine transport in via proton symport
   Cytosine [extracellular space] + H+ [extracellular space] -> Cytosine [cytosol] + H+ [cytosol]
   Genes: WP_028448583.1

8. Copper export via ATPase, EC 3.6.3.4
   ATP [cytosol] + Cu2+ [cytosol] + H2O [cytosol] -> ADP [cytosol] + H+ [cytosol] + Phosphate [cytosol] + Cu2+ [extracellular space]
   Genes: WP_034618722.1

9. L cystine transport via ABC system
   ATP [cytosol] + H2O [cytosol] + L-Cystathionine [extracellular space] -> ADP [cytosol] + L-Cystathionine [cytosol] + H+ [cytosol] + Phosphate [cytosol]

10. D-alanine transport via proton symport
   D-Alanine [extracellular space] + H+ [extracellular space] <-> D-Alanine [cytosol] + H+ [cytosol]
   Genes: WP_028448300.1

11. Iron (II) transport via ABC system
   ATP [cytosol] + H2O [cytosol] + Fe2+ [extracellular space] -> ADP [cytosol] + Fe2+ [cytosol] + H+ [cytosol] + Phosphate [cytosol]
   Genes: WP_028448366.1 or WP_028450957.1

12. Folate transport via proton simport
   H+ [extracellular space] + Folate [extracellular space] <-> H+ [cytosol] + Folate [cytosol]

13. Formate transport in via proton symport
   Formate [extracellular space] + H+ [extracellular space] -> Formate [cytosol] + H+ [cytosol]
   Genes: WP_028449185.1

14. D-fructose transport via PEP:Pyr PTS
   Phosphoenolpyruvate [cytosol] + D-Fructose [extracellular space] -> D-Fructose 1-phosphate [cytosol] + Pyruvate [cytosol]
   Genes: WP_028448734.1 or (WP_028448734.1 and WP_028450528.1 and WP_028450529.1)

15. D-fructose transport in via proton symport (periplasm)
   D-Fructose [periplasm] + H+ [periplasm] -> D-Fructose [cytosol] + H+ [cytosol]

16. L-glutamine transport via ABC system, EC 3.6.3.21
   ATP [cytosol] + H2O [cytosol] + L-Glutamine [extracellular space] -> ADP [cytosol] + L-Glutamine [cytosol] + H+ [cytosol] + Phosphate [cytosol]
   Genes: WP_028449468.1 and WP_028449470.1 and WP_028449870.1

17. L-glutamate transport via ABC system, EC 3.6.3.21
   ATP [cytosol] + H2O [cytosol] + L-Glutamate [extracellular space] -> ADP [cytosol] + L-Glutamate [cytosol] + H+ [cytosol] + Phosphate [cytosol]
   Genes: WP_034619269.1 and WP_051258841.1

18. Na+/glutamate symport
   L-Glutamate [extracellular space] + Sodium [extracellular space] -> L-Glutamate [cytosol] + Sodium [cytosol]
   Genes: WP_028450949.1

19. Glycine betaine transport via proton symport, reversible
   Glycine betaine [extracellular space] + H+ [extracellular space] <-> Glycine betaine [cytosol] + H+ [cytosol]

20. Glycogen transport in
   Glycogen [extracellular space] -> Glycogen [cytosol]

21. Hexadecanoate transport via proton symport
   H+ [extracellular space] + Hexadecanoate (n-C16:0) [extracellular space] -> H+ [cytosol] + Hexadecanoate (n-C16:0) [cytosol]
   Genes: WP_028448956.1

22. Hexadecanoate transport via proton symport
   H+ [periplasm] + Hexadecanoate (n-C16:0) [periplasm] -> H+ [cytosol] + Hexadecanoate (n-C16:0) [cytosol]
   Genes: WP_028448956.1 or WP_028449376.1

23. Potassium ABC transporter, EC 3.6.3.12
   ATP [cytosol] + H2O [cytosol] + Potassium [extracellular space] -> ADP [cytosol] + H+ [cytosol] + Potassium [cytosol] + Phosphate [cytosol]
   Genes: WP_028449448.1 and WP_028449449.1 and WP_028449450.1

24. Malate HNa lactate antiporter
   L-Lactate [cytosol] + Sodium [cytosol] + 2 H+ [extracellular space] + L-Malate [extracellular space] -> 2 H+ [cytosol] + L-Malate [cytosol] + L-Lactate [extracellular space] + Sodium [extracellular space]

25. Maltose transport via ABC system, EC 3.6.3.19
   ATP [cytosol] + H2O [cytosol] + Maltose [extracellular space] -> ADP [cytosol] + H+ [cytosol] + Maltose [cytosol] + Phosphate [cytosol]

26. L-methionine transport via ABC system
   ATP [cytosol] + H2O [cytosol] + L-Methionine [extracellular space] -> ADP [cytosol] + H+ [cytosol] + L-Methionine [cytosol] + Phosphate [cytosol]
   Genes: WP_028449491.1 and WP_028449492.1 and WP_028449493.1

27. Magnesium transport in/out via permease (no H+)
   Magnesium [extracellular space] -> Magnesium [cytosol]
   Genes: WP_028450292.1 or WP_028450521.1

28. Manganese transport in via proton symport
   H+ [extracellular space] + Mn2+ [extracellular space] -> H+ [cytosol] + Mn2+ [cytosol]

29. Methanesulfonate transport via ABC system
   ATP [cytosol] + H2O [cytosol] + Methanesulfonate [extracellular space] -> ADP [cytosol] + H+ [cytosol] + Methanesulfonate [cytosol] + Phosphate [cytosol]
   Genes: WP_034619180.1 and WP_051258815.1 and WP_084414519.1

30. Nickel transport via ABC system, EC 3.6.3.24
   ATP [cytosol] + H2O [cytosol] + Nickel [extracellular space] -> ADP [cytosol] + H+ [cytosol] + Nickel [cytosol] + Phosphate [cytosol]

31. O-antigen unit (O5) translocase
   H+ [periplasm] + Undecaprenyl diphosphate galactose-rhamnose-mannose-abequose-acetyl [cytosol] -> H+ [cytosol] + Undecaprenyl diphosphate galactose-rhamnose-mannose-abequose-acetyl [periplasm]

32. O-antigen unit (O5) translocase
   Undecaprenyl diphosphate galactose-rhamnose-mannose-abequose-acetyl [periplasm] -> Undecaprenyl diphosphate galactose-rhamnose-mannose-abequose-acetyl [extracellular space]

33. Octadecanoate transport via proton symport
   H+ [extracellular space] + Octadecanoate (n-C18:0) [extracellular space] -> H+ [cytosol] + Octadecanoate (n-C18:0) [cytosol]
   Genes: WP_028448956.1

34. Octadecanoate transport via proton symport
   H+ [periplasm] + Octadecanoate (n-C18:0) [periplasm] -> H+ [cytosol] + Octadecanoate (n-C18:0) [cytosol]
   Genes: WP_084414674.1

35. Octadecenoate transport via proton symport
   H+ [periplasm] + Octadecenoate (n-C18:1) [periplasm] -> H+ [cytosol] + Octadecenoate (n-C18:1) [cytosol]
   Genes: WP_084414674.1

36. Phosphate transport via ABC system, EC 3.6.3.27
   ATP [cytosol] + H2O [cytosol] + Phosphate [extracellular space] -> ADP [cytosol] + H+ [cytosol] + 2 Phosphate [cytosol]
   Genes: WP_028449145.1 and WP_028449146.1 and WP_028449147.1 and WP_081986553.1

37. Putrescine transport via ABC system, EC 3.6.3.31
   ATP [cytosol] + H2O [cytosol] + Putrescine [extracellular space] -> ADP [cytosol] + H+ [cytosol] + Phosphate [cytosol] + Putrescine [cytosol]
   Genes: (WP_028449279.1 and WP_028450012.1 and WP_034619506.1 and WP_051258770.1) or (WP_028450011.1 and WP_028450012.1 and WP_034619506.1 and WP_034619508.1)

38. Ferredoxin:NAD oxidoreductase ( 2 protons traslocation)
   3 H+ [cytosol] + NAD+ [cytosol] + Ferredoxin (reduced form 4:2) [cytosol] -> NADH [cytosol] + 2 H+ [extracellular space] + Ferredoxin (oxidized form 4:2) [cytosol]
   Genes: WP_028449898.1 and WP_028449901.1 and WP_028449902.1 and WP_034619459.1 and WP_034619560.1 and WP_084414590.1

39. L serine reversible transport via proton symport
   H+ [extracellular space] + L-Serine [extracellular space] <-> H+ [cytosol] + L-Serine [cytosol]
   Genes: WP_034618695.1

40. Sulfate transport in via proton symport
   H+ [extracellular space] + Sulfate [extracellular space] -> H+ [cytosol] + Sulfate [cytosol]
   Genes: WP_028449317.1 or WP_051258706.1

41. Spermidine transport via ABC system, EC 3.6.3.31
   ATP [cytosol] + H2O [cytosol] + Spermidine [extracellular space] -> ADP [cytosol] + H+ [cytosol] + Phosphate [cytosol] + Spermidine [cytosol]
   Genes: (WP_028449279.1 and WP_028450012.1 and WP_034619506.1 and WP_051258770.1) or (WP_028450011.1 and WP_028450012.1 and WP_034619506.1 and WP_034619508.1)

42. Sulfur diffusion
   Sulfur [extracellular space] <-> Sulfur [cytosol]
   Genes: none (spontaneous)

43. Sulfate transport via ABC system, EC 3.6.3.25
   ATP [cytosol] + H2O [cytosol] + Sulfate [extracellular space] -> ADP [cytosol] + H+ [cytosol] + Phosphate [cytosol] + Sulfate [cytosol]
   Genes: WP_051258912.1

44. Taurine transport via ABC system, EC 3.6.3.36
   ATP [cytosol] + H2O [cytosol] + Taurine [extracellular space] -> ADP [cytosol] + H+ [cytosol] + Phosphate [cytosol] + Taurine [cytosol]
   Genes: WP_034619180.1 and WP_051258815.1 and WP_084414519.1

45. Thiamine transport via ABC system
   ATP [cytosol] + H2O [cytosol] + Thiamin [extracellular space] -> ADP [cytosol] + H+ [cytosol] + Phosphate [cytosol] + Thiamin [cytosol]

46. Thiosulfate transport via ABC system, EC 3.6.3.25
   ATP [cytosol] + H2O [cytosol] + Thiosulfate [extracellular space] -> ADP [cytosol] + H+ [cytosol] + Phosphate [cytosol] + Thiosulfate [cytosol]
   Genes: WP_051258912.1

47. Tetradecanoate transport via proton symport
   H+ [extracellular space] + Tetradecanoate (n-C14:0) [extracellular space] -> H+ [cytosol] + Tetradecanoate (n-C14:0) [cytosol]
   Genes: WP_028448956.1

48. Uracil transport in via proton symport
   H+ [extracellular space] + Uracil [extracellular space] -> H+ [cytosol] + Uracil [cytosol]
   Genes: WP_028450934.1

49. Zinc transport out via antiport
   Zinc [cytosol] + H+ [extracellular space] + Potassium [extracellular space] -> H+ [cytosol] + Potassium [cytosol] + Zinc [extracellular space]
   Genes: WP_081986712.1

50. D-ribose transport via ABC system, EC 3.6.3.17
   ATP [cytosol] + H2O [cytosol] + D-Ribose [extracellular space] -> ADP [cytosol] + H+ [cytosol] + Phosphate [cytosol] + D-Ribose [cytosol]
   Genes: WP_028448553.1 and WP_028448554.1 and WP_028448555.1 and WP_028448556.1

51. D ribose transport out via ABC system
   ATP [cytosol] + H2O [cytosol] + D-Ribose [cytosol] -> ADP [cytosol] + H+ [cytosol] + Phosphate [cytosol] + D-Ribose [extracellular space]
   Genes: WP_028448553.1 and WP_028448554.1 and WP_028448555.1 and WP_028448556.1

Genes: WP_028448676.1, WP_028449931.1, WP_084414426.1, WP_081986712.1, WP_028450292.1, WP_028448583.1, WP_034618722.1, WP_028448300.1, WP_028448366.1, WP_028450957.1, WP_028449185.1, WP_028448734.1, WP_028450528.1, WP_028450529.1, WP_028449468.1, WP_028449470.1, WP_028449870.1, WP_034619269.1, WP_051258841.1, WP_028450949.1, WP_028448956.1, WP_028449376.1, WP_028449448.1, WP_028449449.1, WP_028449450.1, WP_028449491.1, WP_028449492.1, WP_028449493.1, WP_028450521.1, WP_034619180.1, WP_051258815.1, WP_084414519.1, WP_084414674.1, WP_028449145.1, WP_028449146.1, WP_028449147.1, WP_081986553.1, WP_028449279.1, WP_028450012.1, WP_034619506.1, WP_051258770.1, WP_028450011.1, WP_034619508.1, WP_028448553.1, WP_028448554.1, WP_028448555.1, WP_028448556.1, WP_028449898.1, WP_028449901.1, WP_028449902.1, WP_034619459.1, WP_034619560.1, WP_084414590.1, WP_034618695.1, WP_028449317.1, WP_051258706.1, WP_051258912.1, WP_028450934.1